tetrapyrrole synthesis > chlorophyll b synthase
Eucalyptus grandis, MapMan bin assignment (MapMan 3, Phytozome 201)

Identifier: 19.16
Parent bin: tetrapyrrole synthesis

Genes assigned to this bin (1):
- LOC104450507 (chlorophyllide a oxygenase, chloroplastic)
